A KEGG organism pathway
Organism: Defluviicoccus sp. SSA4 (Prokaryotes > Bacteria > Alphaproteobacteria > Defluviicoccus)
Derived from the reference map by orthology, which does not show that the pathway is active here.

## Reactions
- Cyclohexane-1-carboxylate => trans-4-Hydroxycyclohexanecarboxylate. Cyclohexane-1-carboxylate + 2 Reduced ferredoxin + Oxygen + 2 H+ <=> trans-4-Hydroxycyclohexanecarboxylate + 2 Oxidized ferredoxin + H2O (R13327, EC 1.14.15.40). Catalysed by ferredoxin, 2Fe-2S: HWD60_09440.
- Crotonoyl-CoA => (S)-3-Hydroxybutanoyl-CoA. (S)-3-Hydroxybutanoyl-CoA <=> Crotonoyl-CoA + H2O (R03026, EC 4.2.1.17). Catalysed by enoyl-CoA hydratase: HWD60_13890.
- (S)-3-Hydroxybutanoyl-CoA => Acetoacetyl-CoA. (S)-3-Hydroxybutanoyl-CoA + NADP+ <=> Acetoacetyl-CoA + NADPH + H+ (R01976, EC 1.1.1.157). Catalysed by 3-hydroxybutyryl-CoA dehydrogenase: HWD60_04430, HWD60_07485, HWD60_19030.
- Acetoacetyl-CoA => Acetyl-CoA. 2 Acetyl-CoA <=> CoA + Acetoacetyl-CoA (R00238, EC 2.3.1.9). Catalysed by acetyl-CoA C-acetyltransferase: HWD60_06795, HWD60_10060.
- Glutaconyl-1-CoA => Crotonoyl-CoA. Glutaconyl-1-CoA <=> Crotonoyl-CoA + CO2 (R03028, EC 1.3.8.6, 7.2.4.5). Catalysed by carboxybiotin decarboxylase: HWD60_02260, HWD60_04305.

This pathway is Benzoate degradation - Defluviicoccus sp. SSA4.
KEGG pathway dex00362
Class: Metabolism > Xenobiotics biodegradation and metabolism
